Organism: Syncephalis pseudoplumigaleata. Proteins placed by automatic annotation (unreviewed entries).

Sub-pathway: selenocysteinyl-tRNA(Sec) from L-seryl-tRNA(Sec) (archaeal/eukaryal route)
Step 2 of 2: O-phospho-L-seryl-tRNA(Sec):L-selenocysteinyl-tRNA synthase (EC 2.9.1.2). Genes: SYNPS1DRAFT_28796 (A0A4P9YZP8)
  O-phospho-L-seryl-tRNA(Sec) + selenophosphate + H2O = L-selenocysteinyl-tRNA(Sec) + 2 phosphate [RHEA:25041]

Not placed at a step:
Other members. Genes: SYNPS1DRAFT_19874 (A0A4P9YRR9), SYNPS1DRAFT_33556 (A0A4P9YSE2), SYNPS1DRAFT_19444 (A0A4P9YT37), SYNPS1DRAFT_12121 (A0A4P9Z5K8)

Pathway: selenocysteinyl-tRNA(Sec) biosynthesis (aminoacyl-trna biosynthesis) in Syncephalis pseudoplumigaleata.
